Methane metabolism in Megasphaera lornae
Subsystem of 1000568.3 (emmamglass/ProbioticsAndWomensHealth), a genome-scale metabolic model of Megasphaera lornae. It holds 4 reactions and 5 genes.
The model file names no subsystems; reactions are grouped by the subsystem or pathway that their identifiers have in BiGG, VMH, KEGG or MetaCyc, so a group may be only a fragment of its pathway.
Identifiers like med:MELS_1854 are KEGG genes, often of other species, which seem to stand in for this genome's matching genes.

- Glycerone-phosphate + Glyceraldehyde3-phosphate <-> D-fructose-1,6-bisphosphate in the cytosol. Fructose-Bisphosphate Aldolase, Putative (EC 4.1.2.13), encoded by med:MELS_1854.
- H2O + D-fructose-1,6-bisphosphate <-> Phosphate + D-fructose-6-phosphate in the cytosol. Fructose-1,6-Bisphosphatase, Putative / D-Fructose-1,6-Bisphosphate 1-Phosphohydrolase, Putative / Fbpase, Putative (EC 3.1.3.11), encoded by meg:DKB62_08725 or med:MELS_0761.
- ATP + D-fructose-6-phosphate <-> ADP + H+ + D-fructose-1,6-bisphosphate in the cytosol. Phosphofructokinase (EC 2.7.1.11), encoded by med:MELS_1875.
- NADP + Formate -> NADPH + CO2 in the cytosol. Formate dehydrogenase (NADP+) (EC 1.17.1.10, 1.2.1.43), encoded by psel:GM415_12865.